L-proline degradation into L-glutamate in Chengkuizengella marina

Class: Amino-acid degradation. Proteins placed by automatic annotation (unreviewed entries).

Sub-pathway: L-glutamate from L-proline
Step 1 of 2: proline dehydrogenase (EC 1.5.5.2). Genes: ERL59_03265 (A0A6N9PWT6), ERL59_06210 (A0A6N9Q272)
  L-proline + a quinone = (S)-1-pyrroline-5-carboxylate + a quinol + H(+) [RHEA:23784]
Step 2 of 2: L-glutamate gamma-semialdehyde dehydrogenase (EC 1.2.1.88). Genes: pruA (ERL59_03260, A0A6N9Q246)
  L-glutamate 5-semialdehyde + NAD(+) + H2O = L-glutamate + NADH + 2 H(+) [RHEA:30235]
